guanosine nucleotides degradation II

Organism: Oryza barthii
Source: ObarthiiCyc enzyme list, placed on PMN pathways by enzyme name (computationally predicted pathway/genome database)

Reactions in order:
1. GMP + H2O => guanosine + phosphate (EC 3.1.3.5; RXN-7609)
   no enzyme is linked to this step in the database
2. guanosine + H2O => D-ribofuranose + guanine (EC 3.2.2.1; RXN0-366)
   no enzyme is linked to this step in the database
3. H+ + H2O + guanine => xanthine + ammonium (EC 3.5.4.3; GUANINE-DEAMINASE-RXN)
   enzyme: guanine deaminase, encoded by OBART03G39950, OBART07G08710
4. xanthine + NAD+ + H2O <=> urate + NADH + H+ (EC 1.17.1.4; RXN0-901)
   enzyme: xanthine:NAD+ oxidoreductase, encoded by OBART03G22240

Genes (3): OBART03G39950, OBART07G08710, OBART03G22240

Identifier: PWY-6606
Pathway class: Guanosine Nucleotide Degradation
Part of: superpathway of guanosine nucleotides degradation (plants)
Evidence in the reference record: computational

Summary (from the reference record of this pathway):
General Background The distinction between nucleoside degradation and salvage is not always straight forward. A general rule is that degradation pathways start with the nucleotide forms and convert them to simpler forms, eventually leading to complete mineralization, while salvage pathways start with either the nucleoside or the free base form, and convert those to the nucleotide forms. Nucleotide recycling is achieved by a combination of both types - a nucleotide is partially degraded via a degradation pathway, but the products are shuttled into a salvage pathway rather then towrds complete mineralization. About This Pathway In most plants, purine nucleotides are completely degraded to CO2 and ammonia via the ureides S-allantoin and allantoate. This degradation proceeds via the intermediates xanthine and urate. The initial step of GMP degradation in this pathway is the conversion of GMP to guanosine, which can be degraded to xanthine via guanine. The enzyme that converts guanosine to guanine, guanosine deaminase, has been reported in fungi [PMID 7551735] and green plants. A different route from guanosine to xanthine is described in guanosine nucleotides degradation I. xanthine is converted to urate by xanthine dehydrogenase [PMID 14726515], and the latter is converted to S-allantoin as described in urate degradation to allantoin. This plant/fungal pathway is very similar to that found in mammals. However, mammals do not have the enzyme guanosine deaminase (EC 3.5.4.15) and instead use purine nucleoside phosphorylase (EC 2.4.2.1) [PMID 14725335] (see pathway guanosine nucleotides degradation III).
